7-cyano-7-deazaguanine biosynthesis in Rodentibacter ratti

Class: Purine metabolism. Proteins placed by automatic annotation (unreviewed entries).

Member: 6-carboxytetrahydropterin synthase (EC 4.1.2.50). Genes: BKG92_00320 (A0A1V3L309)
  7,8-dihydroneopterin 3'-triphosphate + H2O = 6-carboxy-5,6,7,8-tetrahydropterin + triphosphate + acetaldehyde + 2 H(+) [RHEA:27966]
Member: 7-carboxy-7-deazaguanine synthase (EC 4.3.99.3). Genes: queE (BKG92_00325, A0A1V3L3C8)
  6-carboxy-5,6,7,8-tetrahydropterin + H(+) = 7-carboxy-7-carbaguanine + NH4(+) [RHEA:27974]
Member: 7-cyano-7-deazaguanine synthase (EC 6.3.4.20). Genes: queC (BKG92_00315, A0A1V3L4H1)
  7-carboxy-7-carbaguanine + NH4(+) + 2 ATP = 7-cyano-7-carbaguanine + 2 AMP + 2 diphosphate + 2 H(+) [RHEA:27982]
